Organism: Stachybotrys chartarum IBT 7711. Proteins placed by automatic annotation (unreviewed entries).

Sub-pathway: (S)-malate from isocitrate
Step 2 of 2: malate synthase (EC 2.3.3.9). Genes: S7711_00571 (A0A084ATR8)
  glyoxylate + acetyl-CoA + H2O = (S)-malate + CoA + H(+) [RHEA:18181]

Pathway: glyoxylate cycle (carbohydrate metabolism) in Stachybotrys chartarum IBT 7711.
